Organism: Ostreococcus lucimarinus
Source: OlucimarinusCyc enzyme list, placed on PMN pathways by enzyme name (computationally predicted pathway/genome database)

Steps:
1. 5-phospho-α-D-ribose 1-diphosphate + uracil => diphosphate + UMP (EC 2.4.2.9)
   enzyme: uracil phosphoribosyltransferase, encoded by C_CHR_160078, EUGENE.0700010355

Genes (2): C_CHR_160078, EUGENE.0700010355

The pathway described above is: pyrimidine nucleobases salvage I

Identifier: PWY-7183
Synonyms: uracil salvage
Pathway class: Pyrimidine Nucleotide Salvage
Part of: superpathway of pyrimidine ribonucleosides salvage; superpathway of pyrimidine nucleobases salvage
Linked pathways: UMP -> UTP and CTP de novo biosynthesis
Evidence in the reference record: experimental

Summary (from the reference record of this pathway):
General Background The essential ribonucleoside triphosphates (UTP and CTP) can be synthesized either de novo (see superpathway of pyrimidine ribonucleotides de novo biosynthesis) or by utilizing free pyrimidine bases (uracil and cytosine) or their nucleosides (uridine and cytidine) by importing them from the environment. Both free bases and nucleosides can be imported into the cell by specialized transporters [PMID 8982282, 22616996, 22857534]. On the other hand, nucleotides (which are phosphorylated) can not be imported due to their negative charge, and thus can not be salvaged from the environment. Salvage is very important for many types of organisms and cells. Studies with the plant Arabidopsis thaliana showed that uracil salvage is necessary for early development [PMID 19563437] and that uridine salvage plays a crucial role in photoassimilate allocation and partioning [PMID 21828290]. The inability to salvage uracil caused a light-dependent dramatic pale-green to albino phenotype, dwarfism and the inability to produce viable progeny in loss-of-function mutants [PMID 19563437]. In mammals it is generally accepted that only the liver and kidney maintain de novo pyrimidine and purine synthesis, and supply other tissues and organs, including the brain, with pyrimidine nucleosides (mainly uridine) and purine nucleosides and bases for nucleotide synthesis [PMID 11782482, 15772079, 16769123]. Any of the pyrimidine bases and pyrimidine nucleosides can in theory serve as a total source of pyrimidine for ribonucleoside triphosphates biosynthesis (and subsequently for deoxyribonucleoside triphosphates synthesis). It is well documented that yeast prefer to salvage nucleobases, while animals prefer the salvage of nucleosides. About This Pathway The key enzyme in the salvage of the pyrimidine nucleobase uracil is uracil phosphoribosyltransferase (UPRT) (EC 2.4.2.9), which transfers a phosphoribosyl group from 5-phospho-α-D-ribose 1-diphosphate (PRPP) to uracil, generating UMP in a single step. The enzyme is found in archaea, bacteria, lower eukaryotes and plants [PMID 16660311, 216696, 2189783, 8856065, 11773618, 14658380]. This pathway was shown to be the major route for uracil salvage in potato tubers [PMID 12244448]. Mammals lack the enzyme, and thereby are unable to perform the one-step salvage of uracil [PMID 15685165] and are limited to recycling pyrimidine nucleosides via uridine kinases (see pyrimidine ribonucleosides salvage I). Some archaea, bacteria and lower eukaryotes that possess the enzyme cytosine deaminase (EC 3.5.4.1) are also able to salvage exogenously supplied cytosine by converting it to uracil (see pyrimidine nucleobases salvage II).
